Serotonin biosynthesis in Pampusana beccarii

Class: Aromatic compound metabolism. Proteins placed by automatic annotation (unreviewed entries).

Sub-pathway: serotonin from L-tryptophan
Step 1 of 2: tryptophan 5-monooxygenase (EC 1.14.16.4). Genes: Tph2 (ALOBEC_R02444, A0A7L4FEK0), Tph1 (ALOBEC_R02222, A0A7L4FSD9)
  (6R)-L-erythro-5,6,7,8-tetrahydrobiopterin + L-tryptophan + O2 = 5-hydroxy-L-tryptophan + (4aS,6R)-4a-hydroxy-L-erythro-5,6,7,8-tetrahydrobiopterin [RHEA:16709]
